Organism: Paenimyroides ummariense. Proteins placed by automatic annotation (unreviewed entries).

Sub-pathway: heme O from protoheme
Step 1 of 1: heme o synthase (EC 2.5.1.141). Genes: ctaB (SAMN05421741_1229, A0A1I5ER32)
  heme b + (2E,6E)-farnesyl diphosphate + H2O = Fe(II)-heme o + diphosphate [RHEA:28070]

Pathway: heme O biosynthesis (porphyrin-containing compound metabolism) in Paenimyroides ummariense.
